FAD biosynthesis in Liquorilactobacillus ghanensis DSM 18630

Class: Cofactor biosynthesis. Proteins placed by automatic annotation (unreviewed entries).

Sub-pathway: FAD from FMN
Step 1 of 1: FAD synthase (EC 2.7.7.2); riboflavin kinase (EC 2.7.1.26). Genes: FC89_GL001661 (A0A0R1VRU0)
  FMN + ATP + H(+) = FAD + diphosphate [RHEA:17237]
  riboflavin + ATP = FMN + ADP + H(+) [RHEA:14357]
